Organism: Microbacterium hominis. Proteins placed by automatic annotation (unreviewed entries).

Member: glucose-1-phosphate adenylyltransferase (EC 2.7.7.27). Genes: glgC (RM52_10490, A0A0B4CSS5), glgC (HQM25_09525, A0A7D4QCT7)
  alpha-D-glucose 1-phosphate + ATP + H(+) = ADP-alpha-D-glucose + diphosphate [RHEA:12120]
Member: maltokinase (EC 2.7.1.175). Genes: RM52_08835 (A0A0B4D087), HQM25_07040 (A0A7D4PLX8)
  D-maltose + ATP = alpha-maltose 1-phosphate + ADP + H(+) [RHEA:31915]
Other members. Genes: glgB (RM52_13475, A0A0B4CP02), glgB (HQM25_07920, A0A7D4UB93)

Pathway: glycogen biosynthesis (glycan biosynthesis) in Microbacterium hominis.
